Organism: Solanum lycopersicum
Source: MapMan bin assignment (MapMan store resource 539)

Component (2):
LOC101259157, Solyc11g073090

Component (2):
HDA3, LOC101256864

Component MBD1/4 (1):
LOC101249559

Component MBD2 (1):
Solyc07g015930

Component SANT (1):
LOC101254833

MapMan bin: Chromatin organisation > post-translational histone modification > histone acetylation > HD1-type histone deacetylase family > class-I histone deacetylase activities > HHP1-HDA6 histone deacetylation complex
Identifier: 12.3.2.3.1.3
Parent bin: Chromatin organisation > post-translational histone modification > histone acetylation > HD1-type histone deacetylase family > class-I histone deacetylase activities
Child terms with annotated genes: Chromatin organisation > post-translational histone modification > histone acetylation > HD1-type histone deacetylase family > class-I histone deacetylase activities > HHP1-HDA6 histone deacetylation complex > component HHP1 (2); Chromatin organisation > post-translational histone modification > histone acetylation > HD1-type histone deacetylase family > class-I histone deacetylase activities > HHP1-HDA6 histone deacetylation complex > deacetylase component (HDA6) (2); Chromatin organisation > post-translational histone modification > histone acetylation > HD1-type histone deacetylase family > class-I histone deacetylase activities > HHP1-HDA6 histone deacetylation complex > component MBD1/4 (1); Chromatin organisation > post-translational histone modification > histone acetylation > HD1-type histone deacetylase family > class-I histone deacetylase activities > HHP1-HDA6 histone deacetylation complex > component MBD2 (1); Chromatin organisation > post-translational histone modification > histone acetylation > HD1-type histone deacetylase family > class-I histone deacetylase activities > HHP1-HDA6 histone deacetylation complex > component SANT (1)
